L-lysine degradation via saccharopine pathway in Cyphomyrmex costatus

Class: Amino-acid degradation. Proteins placed by automatic annotation (unreviewed entries).

Other members. Genes: ALC62_08294 (A0A195CK29), ALC62_05624 (A0A195CSJ4)
